EMBL GEMs Arcobacter skirrowii L403: Polyprenyl Metabolism
Organism: Arcobacter skirrowii L403
3 reactions and 2 genes.
The model file names no subsystems; reactions are grouped by the subsystem or pathway that their identifiers have in BiGG, VMH, KEGG or MetaCyc, so a group may be only a fragment of its pathway.

- Farnesyl diphosphate + 7 Isopentenyl diphosphate → 7 Diphosphate + All trans Decaprenyl diphosphate in the cytosol. Decaprenyl synthase (EC 2.5.1.91), no gene assigned.
- Isopentenyl diphosphate + All trans Decaprenyl diphosphate → Diphosphate + Undecaprenyl diphosphate in the cytosol. Undecaprenyl-diphosphate synthase, encoded by WP_066409002.1.
- 2-C-methyl-D-erythritol 2,4-cyclodiphosphate + H+ → 1-hydroxy-2-methyl-2-(E)-butenyl 4-diphosphate + H2O in the cytosol. 2C-methyl-D-erythritol 2,4 cyclodiphosphate dehydratase, encoded by WP_066407078.1.

Genes: WP_066407078.1, WP_066409002.1